Organism: Populus trichocarpa
Source: PlantGSEA

Genes (1):
Potri.014G093100

Set: KEGG_HEXAPRENYLDIHYDROXYBENZOATE_METHYLTRANSFERASE
hexaprenyldihydroxybenzoate methyltransferase
